# Lipoic acid metabolism - Anabaena sp. WA102
KEGG pathway awa00785
Organism: Anabaena sp. WA102 (Prokaryotes > Bacteria > Cyanobacteriota > Anabaena)
The steps and any description are KEGG's general ones. This genome's genes are matched to them by orthology.
Class: Metabolism > Metabolism of cofactors and vitamins

## Pyruvate oxidation, pyruvate => acetyl-CoA (module M00307, complete in this genome)
1. Pyruvate + Thiamin diphosphate => 2-(alpha-Hydroxyethyl)thiamine diphosphate. Pyruvate + Thiamin diphosphate <=> 2-(alpha-Hydroxyethyl)thiamine diphosphate + CO2 (R00014, EC 1.2.4.1). Catalysed by pyruvate dehydrogenase E1 component subunit alpha: AA650_21335; pyruvate dehydrogenase E1 component subunit beta: AA650_19640.
2. 2-(alpha-Hydroxyethyl)thiamine diphosphate + Enzyme N6-(lipoyl)lysine <=> [Dihydrolipoyllysine-residue acetyltransferase] S-acetyldihydrolipoyllysine + Thiamin diphosphate (R03270, EC 1.2.4.1). Catalysed by pyruvate dehydrogenase E1 component subunit alpha: AA650_21335; pyruvate dehydrogenase E1 component subunit beta: AA650_19640.
3. [Dihydrolipoyllysine-residue acetyltransferase] S-acetyldihydrolipoyllysine => Acetyl-CoA + Enzyme N6-(dihydrolipoyl)lysine. Acetyl-CoA + Enzyme N6-(dihydrolipoyl)lysine <=> CoA + [Dihydrolipoyllysine-residue acetyltransferase] S-acetyldihydrolipoyllysine (R02569, EC 2.3.1.12). Catalysed by pyruvate dehydrogenase E2 component (dihydrolipoyllysine-residue acetyltransferase): AA650_02345.
* Alternative to steps 1-3: Pyruvate => Acetyl-CoA. Pyruvate + CoA + NAD+ <=> Acetyl-CoA + CO2 + NADH + H+ (R00209, EC 1.2.1.104). Catalysed by pyruvate dehydrogenase E1 component subunit alpha: AA650_21335; pyruvate dehydrogenase E1 component subunit beta: AA650_19640; dihydrolipoyl dehydrogenase: AA650_10200; pyruvate dehydrogenase E2 component (dihydrolipoyllysine-residue acetyltransferase): AA650_02345. Alternatively: 2 Reduced ferredoxin + Acetyl-CoA + CO2 + 2 H+ <=> 2 Oxidized ferredoxin + Pyruvate + CoA (R01196, EC 1.2.7.1). Catalysed by pyruvate-ferredoxin/flavodoxin oxidoreductase: AA650_01565, AA650_10820. Alternatively: Pyruvate + CoA + Oxidized flavodoxin <=> Acetyl-CoA + CO2 + Reduced flavodoxin (R10866, EC 1.2.8.1). Catalysed by pyruvate-ferredoxin/flavodoxin oxidoreductase: AA650_01565, AA650_10820.
4. Enzyme N6-(dihydrolipoyl)lysine <=> Enzyme N6-(lipoyl)lysine. Enzyme N6-(dihydrolipoyl)lysine + NAD+ <=> Enzyme N6-(lipoyl)lysine + NADH + H+ (R07618, EC 1.8.1.4). Catalysed by dihydrolipoyl dehydrogenase: AA650_10200.

## Lipoic acid biosynthesis, plants and bacteria, octanoyl-ACP => dihydrolipoyl-E2/H (module M00881, complete in this genome)
1. Octanoyl-[acp] => [Lipoyl-carrier protein E2]-N6-octanoyl-L-lysine. Octanoyl-[acp] + Lipoyl-carrier protein E2 <=> [Lipoyl-carrier protein E2]-N6-octanoyl-L-lysine + Acyl-carrier protein (R12427, EC 2.3.1.181). Catalysed by lipoyl(octanoyl) transferase: AA650_04245.
2. [Lipoyl-carrier protein E2]-N6-octanoyl-L-lysine => Enzyme N6-(dihydrolipoyl)lysine. [Lipoyl-carrier protein E2]-N6-octanoyl-L-lysine + [Fe-S] cluster scaffold protein carrying a [4Fe-4S]2+ cluster + 2 S-Adenosyl-L-methionine + 2 Reduced [2Fe-2S] ferredoxin + 8 H+ <=> Enzyme N6-(dihydrolipoyl)lysine + [Fe-S] cluster scaffold protein + 2 Hydrogen sulfide + 4 Fe2+ + 2 L-Methionine + 2 5'-Deoxyadenosine + 2 Oxidized [2Fe-2S] ferredoxin (R12423, EC 2.8.1.8). Catalysed by lipoyl synthase: AA650_20760, AA650_21545.
3. From the substrate of step 1: Octanoyl-[acp] => [Glycine cleavage system H]-N6-octanoyl-L-lysine. Octanoyl-[acp] + Glycine cleavage system H <=> [Glycine cleavage system H]-N6-octanoyl-L-lysine + Acyl-carrier protein (R12428, EC 2.3.1.181). Catalysed by lipoyl(octanoyl) transferase: AA650_04245.
4. [Glycine cleavage system H]-N6-octanoyl-L-lysine => Dihydrolipoylprotein. [Glycine cleavage system H]-N6-octanoyl-L-lysine + [Fe-S] cluster scaffold protein carrying a [4Fe-4S]2+ cluster + 2 S-Adenosyl-L-methionine + 2 Reduced [2Fe-2S] ferredoxin + 8 H+ <=> Dihydrolipoylprotein + [Fe-S] cluster scaffold protein + 2 Hydrogen sulfide + 4 Fe2+ + 2 L-Methionine + 2 5'-Deoxyadenosine + 2 Oxidized [2Fe-2S] ferredoxin (R12424, EC 2.8.1.8). Catalysed by lipoyl synthase: AA650_20760, AA650_21545.

## Glycine cleavage system (module M00621, complete in this genome)
1. Glycine + Lipoylprotein <=> [Protein]-S8-aminomethyldihydrolipoyllysine + CO2 (R03425, EC 1.4.4.2). Catalysed by glycine cleavage system P protein (glycine dehydrogenase): AA650_13385.
2. [Protein]-S8-aminomethyldihydrolipoyllysine + Tetrahydrofolate <=> Dihydrolipoylprotein + 5,10-Methylenetetrahydrofolate + Ammonia (R04125, EC 2.1.2.10). Catalysed by glycine cleavage system T protein (aminomethyltransferase): AA650_05115.
3. Dihydrolipoylprotein <=> Lipoylprotein. Dihydrolipoylprotein + NAD+ <=> Lipoylprotein + NADH + H+ (R03815, EC 1.8.1.4). Catalysed by dihydrolipoyl dehydrogenase: AA650_10200.
4. From the substrate of step 2: Glycine + Tetrahydrofolate => Ammonia + 5,10-Methylenetetrahydrofolate. Glycine + Tetrahydrofolate + NAD+ <=> 5,10-Methylenetetrahydrofolate + Ammonia + CO2 + NADH + H+ (R01221, EC 1.4.1.27). Catalysed by glycine cleavage system P protein (glycine dehydrogenase): AA650_13385; dihydrolipoyl dehydrogenase: AA650_10200; glycine cleavage system T protein (aminomethyltransferase): AA650_05115; glycine cleavage system H protein: AA650_05120.

## Further reactions
* (R)-Lipoate => Lipoyl-AMP. ATP + (R)-Lipoate <=> Diphosphate + Lipoyl-AMP (R07770, EC 6.3.1.20). Catalysed by lipoate---protein ligase: AA650_12295.
* Octanoic acid => [Lipoyl-carrier protein E2]-N6-octanoyl-L-lysine. ATP + Octanoic acid + Lipoyl-carrier protein E2 <=> [Lipoyl-carrier protein E2]-N6-octanoyl-L-lysine + AMP + Diphosphate (R12429, EC 6.3.1.20). Catalysed by lipoate---protein ligase: AA650_12295.
* (R)-Lipoate => Lipoylprotein. ATP + (R)-Lipoate + Glycine cleavage system H <=> Lipoylprotein + AMP + Diphosphate (R12433, EC 6.3.1.20). Catalysed by lipoate---protein ligase: AA650_12295.
* Dihydrolipoate => Dihydrolipoyl-AMP. ATP + Dihydrolipoate <=> Dihydrolipoyl-AMP + Diphosphate (R12434). Catalysed by lipoate---protein ligase: AA650_12295.
* (R)-Lipoate => Enzyme N6-(lipoyl)lysine. ATP + (R)-Lipoate + Lipoyl-carrier protein E2 <=> Enzyme N6-(lipoyl)lysine + AMP + Diphosphate (R12449, EC 6.3.1.20). Catalysed by lipoate---protein ligase: AA650_12295.

## Modules complete in this genome
* Glycine cleavage system (M00621)
* Pyruvate oxidation, pyruvate => acetyl-CoA (M00307)
* Lipoic acid biosynthesis, plants and bacteria, octanoyl-ACP => dihydrolipoyl-E2/H (M00881)
